cntnap1
Organism: Xenopus tropicalis

Receptors in cell-cell communication lists:
1. nfasc: listed by ConnectomeDB2025; inferred from the human pair; PMID 11839274